Purine nucleoside salvage in Halopelagius longus

Class: Purine metabolism. Proteins placed by automatic annotation (unreviewed entries).

Member: purine-nucleoside phosphorylase (EC 2.4.2.1). Genes: mtnP (DWB78_05785, A0A1H1DD60)
  a purine D-ribonucleoside + phosphate = a purine nucleobase + alpha-D-ribose 1-phosphate [RHEA:19805]
